Tetrahydrofolylpolyglutamate biosynthesis in Elysia chlorotica

Class: Cofactor biosynthesis. Proteins placed by automatic annotation (unreviewed entries).

Member: tetrahydrofolate synthase (EC 6.3.2.17). Genes: EGW08_018030 (A0A433SY34), EGW08_008815 (A0A433TP91)
  (6S)-5,6,7,8-tetrahydrofolyl-(gamma-L-Glu)(n) + L-glutamate + ATP = (6S)-5,6,7,8-tetrahydrofolyl-(gamma-L-Glu)(n+1) + ADP + phosphate + H(+) [RHEA:10580]
